L-methionine biosynthesis via salvage pathway in Penicillium antarcticum

Class: Amino-acid biosynthesis. Proteins placed by automatic annotation (unreviewed entries).

Sub-pathway: S-methyl-5-thio-alpha-D-ribose 1-phosphate from S-methyl-5'-thioadenosine (phosphorylase route)
Step 1 of 1: S-methyl-5'-thioadenosine phosphorylase (EC 2.4.2.28). Genes: PENANT_c030G09407 (A0A1V6PVF6)
  S-methyl-5'-thioadenosine + phosphate = 5-(methylsulfanyl)-alpha-D-ribose 1-phosphate + adenine [RHEA:11852]

Sub-pathway: L-methionine from S-methyl-5-thio-alpha-D-ribose 1-phosphate
Step 1 of 6: S-methyl-5-thioribose-1-phosphate isomerase (EC 5.3.1.23). Genes: MRI1 (PENANT_c020G05302, A0A1V6Q071)
  5-(methylsulfanyl)-alpha-D-ribose 1-phosphate = 5-(methylsulfanyl)-D-ribulose 1-phosphate [RHEA:19989]
Step 2 of 6: methylthioribulose 1-phosphate dehydratase (EC 4.2.1.109). Genes: MDE1 (PENANT_c001G08687, A0A1V6QMN2)
  5-(methylsulfanyl)-D-ribulose 1-phosphate = 5-methylsulfanyl-2,3-dioxopentyl phosphate + H2O [RHEA:15549]
Step 5 of 6: acireductone dioxygenase (Fe(2+)-requiring) (EC 1.13.11.54); acireductone dioxygenase (Ni(2+)-requiring) (EC 1.13.11.53). Genes: ADI1 (PENANT_c008G00330, A0A1V6QA03)
  1,2-dihydroxy-5-(methylsulfanyl)pent-1-en-3-one + O2 = 4-methylsulfanyl-2-oxobutanoate + formate + 2 H(+) [RHEA:24504]
  1,2-dihydroxy-5-(methylsulfanyl)pent-1-en-3-one + O2 = 3-(methylsulfanyl)propanoate + CO + formate + 2 H(+) [RHEA:14161]
